EMBL GEMs Amycolatopsis saalfeldensis DSM 44993: Oxidative Phosphorylation
Organism: Amycolatopsis saalfeldensis DSM 44993
15 reactions and 33 genes.
The model file names no subsystems; reactions are grouped by the subsystem or pathway that their identifiers have in BiGG, VMH, KEGG or MetaCyc, so a group may be only a fragment of its pathway.

1. CYO1b
   0.5 O2 + 2 Ferrocytochrome c C42H53FeN8O6S2 => H2O + 2 Ferricytochrome c  (cytosol)
   Genes: WP_091611388.1 and WP_091618872.1 and WP_091629393.1 and WP_091629404.1

2. Cytochrome oxidase bd (ubiquinol-8: 2 protons) (CYTBD)
   2 H+ [cytosol] + 0.5 O2 [cytosol] + Ubiquinol-8 [cytosol] => H2O [cytosol] + Ubiquinone-8 [cytosol] + 2 H+ [extracellular space]
   Genes: WP_091621354.1 and WP_091621356.1 and WP_091626264.1 and WP_091626435.1

3. Glucose dehydrogenase (ubiquinone-8 as acceptor) (periplasm) (GLCDpp)
   Ubiquinone-8 [cytosol] + D-Glucose [periplasm] + H2O [periplasm] => Ubiquinol-8 [cytosol] + D-Gluconate [periplasm] + H+ [periplasm]
   Genes: WP_091612489.1

4. L-Lactate dehydrogenase (ubiquinone) (L_LACD2), EC 1.1.2.3
   L-Lactate + Ubiquinone-8 => Pyruvate + Ubiquinol-8  (cytosol)
   Genes: WP_091625220.1 or WP_091628101.1

5. Pyruvate oxidase (POX)
   H2O + Pyruvate + Ubiquinone-8 => Acetate + CO2 + Ubiquinol-8  (cytosol)
   Genes: WP_091625968.1

6. L-Lactate dehydrogenase (menaquinone) (L_LACD3), EC 1.1.2.3
   L-Lactate + Menaquinone 8 => Menaquinol 8 + Pyruvate  (cytosol)
   Genes: WP_091625220.1 or WP_091628101.1

7. NADH dehydrogenase (menaquinone-8 & 0 protons) (NADH10)
   H+ + Menaquinone 8 + NADH => Menaquinol 8 + NAD+  (cytosol)
   Genes: WP_091616715.1

8. NADH dehydrogenase (ubiquinone-8 ) (NADH5)
   H+ + NADH + Ubiquinone-8 => NAD+ + Ubiquinol-8  (cytosol)
   Genes: WP_091618183.1

9. NADPH Quinone Reductase (Ubiquinone-8) (NADPHQR2)
   H+ + NADPH + Ubiquinone-8 => NADP+ + Ubiquinol-8  (cytosol)
   Genes: WP_091618876.1 or WP_091629199.1

10. NADPH Quinone Reductase (Menaquinone-8) (NADPHQR3)
   H+ + Menaquinone 8 + NADPH => Menaquinol 8 + NADP+  (cytosol)
   Genes: WP_091616715.1 or WP_091629199.1

11. NADPH Quinone Reductase (2-Demethylmenaquinone-8) (NADPHQR4)
   2-Demethylmenaquinone 8 + H+ + NADPH => 2-Demethylmenaquinol 8 + NADP+  (cytosol)
   Genes: WP_091629199.1

12. NAD transhydrogenase (NADTRHD), EC 1.6.1.3
   NAD+ + NADPH => NADH + NADP+  (cytosol)
   Genes: WP_091619138.1 or (WP_091628124.1 and WP_091628126.1 and WP_091628238.1)

13. Nitrite Reductase (NADH) (NTRIR2x), EC 1.7.1.4
   5 H+ + 3 NADH + Nitrite => 2 H2O + 3 NAD+ + Ammonium  (cytosol)
   Genes: (WP_091617790.1 and WP_091626110.1) or (WP_091619336.1 and WP_091626102.1 and WP_091626105.1)

14. QRr
   H+ + NADPH + Ubiquinone => NADP+ + Ubiquinol  (cytosol)
   Genes: WP_091621585.1

15. Thioredoxin reductase (NADPH) (TRDR), EC 1.8.1.9
   H+ + NADPH + Oxidized thioredoxin => NADP+ + Reduced thioredoxin  (cytosol)
   Genes: WP_091618376.1 or WP_091618657.1 or WP_091620904.1 or WP_091622073.1 or WP_091622404.1 or WP_091624508.1 or WP_091628285.1